Murein Recycling in Thermus caliditerrae YIM 77777
Subsystem of EMBL GEMs Thermus caliditerrae YIM 77777, a genome-scale metabolic model of Thermus caliditerrae YIM 77777. It holds 21 reactions and 8 genes.
The model file names no subsystems; reactions are grouped by the subsystem or pathway that their identifiers have in BiGG, VMH, KEGG or MetaCyc, so a group may be only a fragment of its pathway.

- H2O + Two disacharide linked murein units, pentapeptide crosslinked tetrapeptide (A2pm->D-ala) (middle of chain) -> Two linked disacharide pentapeptide and tetrapeptide murein units (uncrosslinked, middle of chain) in the periplasm. Murein D,D-endopeptidase (murein5px4p) (periplasm), no gene assigned.
- H2O + Two disacharide linked murein units, tripeptide crosslinked tripeptide (A2pm->A2pm) (middle of chain) -> Two linked disacharide tripeptide murein units (uncrosslinked, middle of chain) in the periplasm. Murein L,D-endopeptidase (murein3px3p) (periplasm), encoded by WP_038045383.1 or WP_038047147.1 or WP_038049063.1.
- Two linked disacharide tripeptide murein units (uncrosslinked, middle of chain) -> 2 N-Acetyl-D-glucosamine(anhydrous)N-Acetylmuramyl-tripeptide in the periplasm. Murein lytic transglycosylase (murein3p3p) (periplasm), encoded by WP_038045425.1.
- N-Acetyl-D-glucosamine(anhydrous)N-Acetylmuramyl-tripeptide + H2O -> L-alanine-D-glutamate-meso-2,6-diaminoheptanedioate + N-Acetyl-D-glucosamine(anhydrous)N-Acetylmuramic acid in the periplasm. N-Acetyl-D-glucosamine(anhydrous)N-Acetylmuramyl-tripeptide amidase (periplasm), encoded by WP_038046647.1 or WP_038047703.1.
- N-Acetyl-D-glucosamine(anhydrous)N-Acetylmuramyl-tripeptide [periplasm] + H+ [periplasm] -> N-Acetyl-D-glucosamine(anhydrous)N-Acetylmuramyl-tripeptide [cytosol] + H+ [cytosol]. GlcNAc-anhMurNAc tripeptide transport in via proton symport (periplasm), no gene assigned.
- N-Acetyl-D-glucosamine(anhydrous)N-Acetylmuramyl-tripeptide + H2O -> L-alanine-D-glutamate-meso-2,6-diaminoheptanedioate + N-Acetyl-D-glucosamine(anhydrous)N-Acetylmuramic acid in the cytosol. N-Acetyl-D-glucosamine(anhydrous)N-Acetylmuramyl-tripeptide amidase, encoded by WP_038047703.1.
- L-alanine-D-glutamate-meso-2,6-diaminoheptanedioate + ATP + UDP-N-acetylmuramate -> ADP + H+ + Phosphate + UDP-N-acetylmuramoyl-L-alanyl-D-gamma-glutamyl-meso-2,6-diaminopimelate in the cytosol. UDP-N-acetylmuramate:L-alanyl-gamma-D-glutamyl-meso-diaminopimelate ligase, no gene assigned.
- N-Acetyl-D-glucosamine(anhydrous)N-Acetylmuramic acid + H2O -> N-Acetyl-D-glucosamine + 1,6-anhydrous-N-Acetylmuramate in the cytosol. N-Acetyl-D-glucosamine(anhydrous)N-Acetylmuramyl beta -1,4-N-acetylglucosaminidase, encoded by WP_038048659.1.
- N-Acetyl-D-glucosamine + ATP -> N-Acetyl-D-glucosamine 6-phosphate + ADP + H+ in the cytosol. N-acetylglucosamine kinase (EC 2.7.1.59), no gene assigned.
- 1,6-anhydrous-N-Acetylmuramate + ATP + H2O -> N-acetylmuramate 6-phosphate + ADP + H+ in the cytosol. 1,6-anhydrous-N-Acetylmuramate kinase, encoded by WP_038046390.1.
- N-Acetyl-D-glucosamine(anhydrous)N-Acetylmuramyl-tripeptide + H2O -> N-Acetyl-D-glucosamine + 1,6-anhydrous-N-Acetylmuramyl-tripeptide in the cytosol. N-Acetyl-D-glucosamine(anhydrous)N-Acetylmuramyl-tripeptide beta -1,4-N-acetylglucosaminidase, encoded by WP_038048659.1.
- 1,6-anhydrous-N-Acetylmuramyl-tripeptide + H2O -> L-alanine-D-glutamate-meso-2,6-diaminoheptanedioate + 1,6-anhydrous-N-Acetylmuramate in the cytosol. Anhydrous-N-Acetylmuramyl-tripeptide amidase, encoded by WP_038047703.1.
- H2O + Two disacharide linked murein units, pentapeptide corsslinked tripeptide (A2pm->A2pm) (middle of chain) -> Two linked disacharide pentapeptide and tripeptide murein units (uncrosslinked, middle of chain) in the periplasm. Murein L,D-endopeptidase (murein5px3p) (periplasm), encoded by WP_038045383.1 or WP_038047147.1 or WP_038049063.1.
- Two linked disacharide tetrapeptide murein units (uncrosslinked, middle of chain) -> 2 N-Acetyl-D-glucosamine(anhydrous)N-Acetylmuramyl-tetrapeptide in the periplasm. Murein lytic transglycosylase (murein4p4p) (periplasm), encoded by WP_038045425.1.
- N-Acetyl-D-glucosamine(anhydrous)N-Acetylmuramyl-tetrapeptide + H2O -> L-alanine-D-glutamate-meso-2,6-diaminoheptanedioate-D-alanine + N-Acetyl-D-glucosamine(anhydrous)N-Acetylmuramic acid in the periplasm. N-Acetyl-D-glucosamine(anhydrous)N-Acetylmuramyl-tetrapeptide amidase (periplasm), encoded by WP_038046647.1 or WP_038047703.1.
- N-Acetyl-D-glucosamine(anhydrous)N-Acetylmuramyl-tetrapeptide [periplasm] + H+ [periplasm] -> N-Acetyl-D-glucosamine(anhydrous)N-Acetylmuramyl-tetrapeptide [cytosol] + H+ [cytosol]. GlcNAc-anhMurNAc tetrapeptide transport in via proton symport (periplasm), no gene assigned.
- N-Acetyl-D-glucosamine(anhydrous)N-Acetylmuramyl-tetrapeptide + H2O -> L-alanine-D-glutamate-meso-2,6-diaminoheptanedioate-D-alanine + N-Acetyl-D-glucosamine(anhydrous)N-Acetylmuramic acid in the cytosol. N-Acetyl-D-glucosamine(anhydrous)N-Acetylmuramyl-tetrapeptide amidase, encoded by WP_038047703.1.
- L-alanine-D-glutamate-meso-2,6-diaminoheptanedioate-D-alanine + H2O -> L-alanine-D-glutamate-meso-2,6-diaminoheptanedioate + D-Alanine in the cytosol. Tetrapeptide L,D-carboxypeptidase, no gene assigned.
- N-Acetyl-D-glucosamine(anhydrous)N-Acetylmuramyl-tetrapeptide + H2O -> N-Acetyl-D-glucosamine + 1,6-anhydrous-N-Acetylmuramyl-tetrapeptide in the cytosol. N-Acetyl-D-glucosamine(anhydrous)N-Acetylmuramyl-tetrapeptide beta -1,4-N-acetylglucosaminidase, encoded by WP_038048659.1.
- 1,6-anhydrous-N-Acetylmuramyl-tetrapeptide + H2O -> L-alanine-D-glutamate-meso-2,6-diaminoheptanedioate-D-alanine + 1,6-anhydrous-N-Acetylmuramate in the cytosol. Anhydrous-N-Acetylmuramyl-tetrapeptide amidase, encoded by WP_038047703.1.
- Two linked disacharide tetrapeptide and tripeptide murein units (uncrosslinked, middle of chain) -> N-Acetyl-D-glucosamine(anhydrous)N-Acetylmuramyl-tripeptide + N-Acetyl-D-glucosamine(anhydrous)N-Acetylmuramyl-tetrapeptide in the periplasm. Murein lytic transglycosylase (murein4p3p) (periplasm), encoded by WP_038045425.1.

Genes: WP_038047703.1, WP_038046647.1, WP_038048659.1, WP_038046390.1, WP_038045383.1, WP_038047147.1, WP_038049063.1, WP_038045425.1